Oxidative phosphorylation in Sphaerisporangium krabiense

Class: Energy metabolism. Proteins placed by automatic annotation (unreviewed entries).

Member: cytochrome-c oxidase (EC 7.1.1.9). Genes: BJ981_004496 (A0A7W8Z782), BJ981_004842 (A0A7W8Z8P6)
  4 Fe(II)-[cytochrome c] + O2 + 8 H(+)(in) = 4 Fe(III)-[cytochrome c] + 2 H2O + 4 H(+)(out) [RHEA:11436]
